homocysteine and cysteine interconversion in Saccharina latissima
Subsystem of 16bestgem Saccharina latissima FEMALE, a genome-scale metabolic model of Saccharina latissima. It holds 4 reactions and 12 genes.

reaction | equation | compartment | EC | gene rule | PMID
CYSTATHIONINE-BETA-LYASE-RXN: Beta-cystathionase | L-cystathionine + H2O → L-homocysteine + pyruvate + ammonium | cytosol | - | (S_latissima_F_contig321_9740_1 and S_latissima_F_contig321_9739_1) or (S_latissima_F_contig10_21_1) or (S_latissima_F_contig324_9821_1) or (S_latissima_F_contig928_17044_1) or (S_latissima_F_contig61_13922_1 and S_latissima_F_contig61_13924_1) or (S_latissima_F_contig652_14307_1) | -
CYSTATHIONINE-BETA-SYNTHASE-RXN | L-serine + L-homocysteine ⇌ L-cystathionine + H2O | cytosol | - | (S_latissima_F_contig1192_1512_1) or (S_latissima_F_contig61_13931_1) | -
O-SUCCHOMOSERLYASE-RXN: cystathionine gamma-synthase | O-succinyl-L-homoserine + L-cysteine ⇌ L-cystathionine + succinate + H+ | cytosol | - | (S_latissima_F_contig92_16954_1) or (S_latissima_F_contig652_14307_1) or (S_latissima_F_contig10_21_1) | -
RXN-15130: cystathionine gamma-lyase | L-cystathionine + H2O → L-cysteine + 2-oxobutanoate + ammonium | cytosol | - | (S_latissima_F_contig92_16954_1) or (S_latissima_F_contig10_21_1) or (S_latissima_F_contig1162_1297_1) or (S_latissima_F_contig652_14307_1) | -